Organism: Oryza sativa ssp. indica
Source: MapMan bin assignment (PLAZA 5.0)

Genes assigned to this bin (1):
- OsR498G0510761000.01

MapMan bin: RNA processing > pre-mRNA splicing > U6-associated LSm accessory ribonucleoprotein complex > component LSm5
Identifier: 16.2.3.5
Parent bin: RNA processing > pre-mRNA splicing > U6-associated LSm accessory ribonucleoprotein complex
